A KEGG organism pathway
Organism: Mesorhizobium jarvisii (Prokaryotes > Bacteria > Alphaproteobacteria > Mesorhizobium)
Genes are placed on KEGG's reference pathway by orthology. The organism may not use every step.

## Reaction sequence 1
1) GTP => Formamidopyrimidine nucleoside triphosphate. GTP + H2O <=> Formamidopyrimidine nucleoside triphosphate (R00428, EC 3.5.4.16). Catalysed by GTP cyclohydrolase IA: folE (EB229_21075).
2) Formamidopyrimidine nucleoside triphosphate => 2,5-Diaminopyrimidine nucleoside triphosphate. Formamidopyrimidine nucleoside triphosphate + H2O <=> 2,5-Diaminopyrimidine nucleoside triphosphate + Formate (R05046, EC 3.5.4.16). Catalysed by GTP cyclohydrolase IA: folE.
3) 2,5-Diaminopyrimidine nucleoside triphosphate <=> 2,5-Diamino-6-(5'-triphosphoryl-3',4'-trihydroxy-2'-oxopentyl)-amino-4-oxopyrimidine (R05048, EC 3.5.4.16). Catalysed by GTP cyclohydrolase IA: folE.
4) 2,5-Diamino-6-(5'-triphosphoryl-3',4'-trihydroxy-2'-oxopentyl)-amino-4-oxopyrimidine => 7,8-Dihydroneopterin 3'-triphosphate. 7,8-Dihydroneopterin 3'-triphosphate + H2O <=> 2,5-Diamino-6-(5'-triphosphoryl-3',4'-trihydroxy-2'-oxopentyl)-amino-4-oxopyrimidine (R04639, EC 3.5.4.16). Catalysed by GTP cyclohydrolase IA: folE.
5) 7,8-Dihydroneopterin 3'-triphosphate => 6-Carboxy-5,6,7,8-tetrahydropterin. 7,8-Dihydroneopterin 3'-triphosphate + H2O <=> 6-Carboxy-5,6,7,8-tetrahydropterin + Acetaldehyde + Triphosphate (R09959, EC 4.1.2.50). Catalysed by 6-pyruvoyltetrahydropterin/6-carboxytetrahydropterin synthase: queD (EB229_32995), queD (EB229_33755).
6) 6-Carboxy-5,6,7,8-tetrahydropterin => 7-Carboxy-7-carbaguanine. 6-Carboxy-5,6,7,8-tetrahydropterin <=> 7-Carboxy-7-carbaguanine + Ammonia (R10002, EC 4.3.99.3). Catalysed by 7-carboxy-7-deazaguanine synthase: queE (EB229_32990), queE (EB229_33760).
7) 7-Carboxy-7-carbaguanine => 7-Cyano-7-carbaguanine. 2 ATP + Ammonia + 7-Carboxy-7-carbaguanine <=> 2 AMP + 2 Diphosphate + 7-Cyano-7-carbaguanine (R09978, EC 6.3.4.20). Catalysed by 7-cyano-7-deazaguanine synthase: queC (EB229_33000), queC (EB229_33750).
8) 7-Cyano-7-carbaguanine => 7-Aminomethyl-7-carbaguanine. 7-Aminomethyl-7-carbaguanine + 2 NADP+ <=> 7-Cyano-7-carbaguanine + 2 NADPH + 2 H+ (R07605, EC 1.7.1.13). Catalysed by 7-cyano-7-deazaguanine reductase: queF (EB229_26135).

## Reaction sequence 2
1) GTP => (8S)-3',8-Cyclo-7,8-dihydroguanosine 5'-triphosphate. GTP + S-Adenosyl-L-methionine + Reduced acceptor <=> (8S)-3',8-Cyclo-7,8-dihydroguanosine 5'-triphosphate + 5'-Deoxyadenosine + L-Methionine + Acceptor (R09394, EC 4.1.99.22). Catalysed by GTP 3',8-cyclase: EB229_22865.
2) (8S)-3',8-Cyclo-7,8-dihydroguanosine 5'-triphosphate => Precursor Z. (8S)-3',8-Cyclo-7,8-dihydroguanosine 5'-triphosphate + H2O <=> Precursor Z + Diphosphate (R11372, EC 4.6.1.17). Catalysed by cyclic pyranopterin monophosphate synthase: moaC (EB229_22565).
3) Precursor Z => Molybdopterin. Precursor Z + 2 Thiocarboxy-[sulfur-carrier protein] <=> Molybdopterin + 2 Sulfur-carrier protein (R09395, EC 2.8.1.12). Catalysed by molybdopterin synthase catalytic subunit: EB229_27060.
4) Molybdopterin => Adenylated molybdopterin. ATP + Molybdopterin <=> Diphosphate + Adenylated molybdopterin (R09726, EC 2.7.7.75). Catalysed by molybdopterin adenylyltransferase: moaB (EB229_29010).
5) Adenylated molybdopterin => Molybdoenzyme molybdenum cofactor. Adenylated molybdopterin + Molybdate <=> Molybdoenzyme molybdenum cofactor + AMP + H2O (R09735, EC 2.10.1.1). Catalysed by molybdopterin molybdotransferase: EB229_22560.

## Reaction sequence 3 (genes listed for only part of it)
1) GTP => Formamidopyrimidine nucleoside triphosphate. Reaction R00428 (folE), as in step 1 of reaction sequence 1.
2) Formamidopyrimidine nucleoside triphosphate => 2,5-Diaminopyrimidine nucleoside triphosphate. Reaction R05046 (folE), as in step 2 of reaction sequence 1.
3) 2,5-Diaminopyrimidine nucleoside triphosphate => 2,5-Diamino-6-(5'-triphosphoryl-3',4'-trihydroxy-2'-oxopentyl)-amino-4-oxopyrimidine. Reaction R05048 (folE), as in step 3 of reaction sequence 1.
4) 2,5-Diamino-6-(5'-triphosphoryl-3',4'-trihydroxy-2'-oxopentyl)-amino-4-oxopyrimidine => 7,8-Dihydroneopterin 3'-triphosphate. Reaction R04639 (folE), as in step 4 of reaction sequence 1.
5) 7,8-Dihydroneopterin 3'-triphosphate => Dihydroneopterin phosphate. Reaction R04638. No gene is listed for this step.
6) Dihydroneopterin phosphate => 7,8-Dihydroneopterin. Reaction R04621. No gene is listed for this step.
7) 7,8-Dihydroneopterin => 6-(Hydroxymethyl)-7,8-dihydropterin. 7,8-Dihydroneopterin <=> Glycolaldehyde + 6-(Hydroxymethyl)-7,8-dihydropterin (R03504, EC 4.1.2.25). Catalysed by 7,8-dihydroneopterin aldolase/epimerase/oxygenase: folB (EB229_21620).
8) 6-(Hydroxymethyl)-7,8-dihydropterin => 6-Hydroxymethyl-7,8-dihydropterin diphosphate. ATP + 6-(Hydroxymethyl)-7,8-dihydropterin <=> AMP + 6-Hydroxymethyl-7,8-dihydropterin diphosphate (R03503, EC 2.7.6.3). Catalysed by 2-amino-4-hydroxy-6-hydroxymethyldihydropteridine diphosphokinase: folK (EB229_21625).
9) From the product of step 7: 6-(Hydroxymethyl)-7,8-dihydropterin => Dihydropteroate. 6-(Hydroxymethyl)-7,8-dihydropterin + 4-Aminobenzoate <=> Dihydropteroate + H2O (R03066, EC 2.5.1.15). Catalysed by dihydropteroate synthase: folP (EB229_21615).
10) From the product of step 8: 6-Hydroxymethyl-7,8-dihydropterin diphosphate => Dihydropteroate. 6-Hydroxymethyl-7,8-dihydropterin diphosphate + 4-Aminobenzoate <=> Diphosphate + Dihydropteroate (R03067, EC 2.5.1.15). Catalysed by dihydropteroate synthase: folP.
11) Dihydropteroate => Dihydrofolate. ATP + Dihydropteroate + L-Glutamate <=> ADP + Orthophosphate + Dihydrofolate (R02237, EC 6.3.2.12, 6.3.2.17). Catalysed by dihydrofolate synthase / folylpolyglutamate synthase: EB229_02090.
12) Dihydrofolate <=> Tetrahydrofolate. Tetrahydrofolate + NAD+ <=> Dihydrofolate + NADH + H+ (R00936, EC 1.5.1.3). Catalysed by dihydrofolate reductase: EB229_19120. Alternatively: Tetrahydrofolate + NADP+ <=> Dihydrofolate + NADPH + H+ (R00939, EC 1.5.1.3). Catalysed by dihydrofolate reductase: EB229_19120.

## Further reactions
GTP => 2,5-Diamino-6-(5-phospho-D-ribosylamino)pyrimidin-4(3H)-one. GTP + 4 H2O <=> Formate + 2,5-Diamino-6-(5-phospho-D-ribosylamino)pyrimidin-4(3H)-one + 2 Orthophosphate (R00425, EC 3.5.4.25). Catalysed by 3,4-dihydroxy 2-butanone 4-phosphate synthase / GTP cyclohydrolase II: ribB (EB229_28830).
7,8-Dihydroneopterin 3'-triphosphate => 6-Pyruvoyltetrahydropterin. 7,8-Dihydroneopterin 3'-triphosphate <=> 6-Pyruvoyltetrahydropterin + Triphosphate (R04286, EC 4.2.3.12). Catalysed by 6-pyruvoyltetrahydropterin/6-carboxytetrahydropterin synthase: queD.
7,8-Dihydroneopterin => 7,8-Dihydroxanthopterin. 7,8-Dihydroneopterin + Oxygen <=> 7,8-Dihydroxanthopterin + Formate + Glycolaldehyde (R11037, EC 1.13.11.81). Catalysed by 7,8-dihydroneopterin aldolase/epimerase/oxygenase: folB.
7,8-Dihydroneopterin <=> 7,8-Dihydromonapterin (R11073, EC 5.1.99.8). Catalysed by 7,8-dihydroneopterin aldolase/epimerase/oxygenase: folB.
Dihydrofolate <=> Folate. Dihydrofolate + NAD+ <=> Folate + NADH + H+ (R02235, EC 1.5.1.3). Catalysed by dihydrofolate reductase: EB229_19120.
Folate => Tetrahydrofolate. Tetrahydrofolate + 2 NAD+ <=> Folate + 2 NADH + 2 H+ (R00937, EC 1.5.1.3). Catalysed by dihydrofolate reductase: EB229_19120.
Tetrahydrofolate <=> THF-L-glutamate. ATP + Tetrahydrofolate + L-Glutamate <=> ADP + Orthophosphate + THF-L-glutamate (R00942, EC 6.3.2.17). Catalysed by dihydrofolate synthase / folylpolyglutamate synthase: EB229_02090.
Folate => Tetrahydrofolate. Tetrahydrofolate + 2 NADP+ <=> Folate + 2 NADPH + 2 H+ (R00940, EC 1.5.1.3). Catalysed by dihydrofolate reductase: EB229_19120.
Dihydrofolate <=> Folate. Dihydrofolate + NADP+ <=> Folate + NADPH + H+ (R02236, EC 1.5.1.3). Catalysed by dihydrofolate reductase: EB229_19120.
Tetrahydrobiopterin => 4a-Hydroxytetrahydrobiopterin. L-Phenylalanine + Tetrahydrobiopterin + Oxygen <=> L-Tyrosine + 4a-Hydroxytetrahydrobiopterin (R07211, EC 1.14.16.1). Catalysed by phenylalanine-4-hydroxylase: phhA (EB229_03175).
4a-Hydroxytetrahydrobiopterin => Dihydrobiopterin. 4a-Hydroxytetrahydrobiopterin <=> Dihydrobiopterin + H2O (R04734, EC 4.2.1.96). Catalysed by 4a-hydroxytetrahydrobiopterin dehydratase: EB229_05025.
7,8-Dihydrobiopterin => Tetrahydrobiopterin. Tetrahydrobiopterin + NADP+ <=> 7,8-Dihydrobiopterin + NADPH + H+ (R11765, EC 1.5.1.3). Catalysed by dihydrofolate reductase: EB229_19120.
Molybdoenzyme molybdenum cofactor => Guanylyl molybdenum cofactor. Molybdoenzyme molybdenum cofactor + GTP <=> Guanylyl molybdenum cofactor + Diphosphate (R11581, EC 2.7.7.77). Catalysed by molybdenum cofactor guanylyltransferase: mobA (EB229_22845).
Chorismate => 4-Amino-4-deoxychorismate. Chorismate + L-Glutamine <=> 4-Amino-4-deoxychorismate + L-Glutamate (R01716, EC 2.6.1.85). Catalysed by para-aminobenzoate synthetase component I: EB229_09985.
4-Amino-4-deoxychorismate => 4-Aminobenzoate. 4-Amino-4-deoxychorismate <=> 4-Aminobenzoate + Pyruvate (R05553, EC 4.1.3.38). Catalysed by 4-amino-4-deoxychorismate lyase: EB229_09980.
THF-polyglutamate <=> THF-polyglutamate. ATP + THF-polyglutamate(n) + L-Glutamate <=> ADP + Orthophosphate + THF-polyglutamate(n+1) (R04241, EC 6.3.2.17). Catalysed by dihydrofolate synthase / folylpolyglutamate synthase: EB229_02090.

The pathway described above: Folate biosynthesis - Mesorhizobium jarvisii
KEGG pathway mjr00790
Class: Metabolism > Metabolism of cofactors and vitamins

## Modules complete in this genome
Molybdenum cofactor biosynthesis, GTP => molybdenum cofactor (M00880)
PreQ1 biosynthesis, GTP => 7-Aminomethyl-7-deazaguanine (M00988)
